# Tyrosine metabolism - Phototrophicus methaneseepsis
KEGG pathway pmet00350
Organism: Phototrophicus methaneseepsis (Prokaryotes > Bacteria > Chloroflexota > Phototrophicus)
Projected from a reference pathway through KEGG orthologs, so not all of it need apply to this organism.
Class: Metabolism > Amino acid metabolism

Reactions:
* L-Tyrosine <=> 3-(4-Hydroxyphenyl)pyruvate. L-Tyrosine + 2-Oxoglutarate <=> 3-(4-Hydroxyphenyl)pyruvate + L-Glutamate (R00734, EC 2.6.1.1). Catalysed by aspartate aminotransferase: G4Y79_13180.
* 3,4-Dihydroxyphenylethyleneglycol <=> 3,4-Dihydroxymandelaldehyde. 3,4-Dihydroxyphenylethyleneglycol + NAD+ <=> 3,4-Dihydroxymandelaldehyde + NADH + H+ (R04880, EC 1.1.1.1). Catalysed by S-(hydroxymethyl)glutathione dehydrogenase / alcohol dehydrogenase: G4Y79_02385.
